RNA biosynthesis > RNA polymerase II-dependent transcription > transcription co-activation > MEDIATOR complex > head module > component MED11
Digitaria exilis, MapMan bin assignment (PLAZA 5.0)

Identifier: 15.3.4.4.1.3
Parent bin: RNA biosynthesis > RNA polymerase II-dependent transcription > transcription co-activation > MEDIATOR complex > head module

Genes assigned to this bin (4):
Dexi9B01G0026260 DexiUA01G0003320 Dexi9A01G0027220 Dexi1B01G0006870
